Monobactam biosynthesis - Punctularia strigosozonata
KEGG pathway psq00261
Organism: Punctularia strigosozonata (Eukaryotes > Fungi > Basidiomycetes > Agaricomycetes)
Derived from the reference map by orthology, which does not show that the pathway is active here.
Class: Metabolism > Biosynthesis of other secondary metabolites

[Reactions]
L-Aspartate => 4-Phospho-L-aspartate. ATP + L-Aspartate <=> ADP + 4-Phospho-L-aspartate (R00480, EC 2.7.2.4). Catalysed by aspartate kinase: PUNSTDRAFT_44533.
Sulfate => Adenylyl sulfate. ATP + Sulfate <=> Diphosphate + Adenylyl sulfate (R00529, EC 2.7.7.4). Catalysed by sulfate adenylyltransferase: PUNSTDRAFT_99208.

[Other genes on the map]
PUNSTDRAFT_51600: aspartate-semialdehyde dehydrogenase [K00133; EC 1.2.1.11]
